A KEGG organism pathway
Organism: Fructilactobacillus fructivorans (Prokaryotes > Bacteria > Bacilli > Fructilactobacillus)
Genes are placed on KEGG's reference pathway by orthology. The organism may not use every step.

Reactions:
  Succinate semialdehyde => Succinate. Succinate semialdehyde + NAD+ + H2O <=> Succinate + NADH + H+ (R00713, EC 1.2.1.16). Catalysed by succinate-semialdehyde dehydrogenase / glutarate-semialdehyde dehydrogenase: LF543_06610.
  Succinate semialdehyde => Succinate. Succinate semialdehyde + NADP+ + H2O <=> Succinate + NADPH + H+ (R00714, EC 1.2.1.16, 1.2.1.79). Catalysed by succinate-semialdehyde dehydrogenase / glutarate-semialdehyde dehydrogenase: LF543_06610.
  3,4-Dihydroxyphenylethyleneglycol <=> 3,4-Dihydroxymandelaldehyde. 3,4-Dihydroxyphenylethyleneglycol + NAD+ <=> 3,4-Dihydroxymandelaldehyde + NADH + H+ (R04880, EC 1.1.1.1). Catalysed by alcohol dehydrogenase: LF543_06685; acetaldehyde dehydrogenase / alcohol dehydrogenase: adhE (LF543_06285); alcohol dehydrogenase, propanol-preferring: adhP (LF543_01110), LF543_02360.

The pathway described above: Tyrosine metabolism - Fructilactobacillus fructivorans
KEGG pathway lfv00350
Class: Metabolism > Amino acid metabolism
